MapMan bin: Phytohormone action > cytokinin > perception and signal transduction > receptor protein (AHK)
Species: Musa acuminata
Database: MapMan bin assignment (PLAZA 5.0)
Identifier: 11.4.2.1
Parent bin: Phytohormone action > cytokinin > perception and signal transduction

Genes assigned to this bin (9):
Ma07_g11050, Ma11_g13610, Ma10_g25930, Ma01_g21090, Ma08_g16680, Ma04_g18090, Ma04_g16280, Ma01_g16190, Ma08_g23630
